# GABAergic synapse - Molossus molossus (Pallas's mastiff bat)
KEGG pathway mmf04727
Organism: Molossus molossus (Pallas's mastiff bat) (Eukaryotes > Animals > Mammals > Chiroptera)
Genes are placed on KEGG's reference pathway by orthology. The organism may not use every step.
Class: Organismal Systems > Nervous system

Gamma aminobutyric acid (GABA) is the most abundant inhibitory neurotransmitter in the mammalian central nervous system (CNS). When released in the synaptic cleft, GABA binds to three major classes of receptors: GABAA, GABAB, and GABAC receptors. GABAA and GABAC receptors are ionotropic and mediate fast GABA responses by triggering chloride channel openings, while GABAB receptors are metabotropic and mediate slower GABA responses by activating G-proteins and influencing second messenger systems. GABAA receptors, the major sites for fast inhibitory neurotransmission in the CNS, are regulated by phosphorylation mechanisms, affecting both their functional properties and their cell surface mobility and trafficking. GABA release by the presynaptic terminal is negatively regulated by GABAB autoreceptors, and is cleared from the extracellular space by GABA transporters (GATs) located either on the presynaptic terminal or neighboring glial cells.

Interactions and regulation (reference wiring, genes placed by orthology)
TRAK2 binds GABRA6 group (GABRA6, GABRA1, GABRA2, GABRA4, GABRA3, GABRA5, GABRB2, GABRB1, GABRB3, GABRD, GABRE, GABRG2, GABRG1, GABRG3, GABRP, GABRQ).
GABRA6 group binds PLCL1.
GABRA6 group binds HAP1.
GABARAPL1 group (GABARAPL1, GABARAP, GABARAPL2, 118617547 [GABARAP]) binds GABRA6 group.
GABRA6 group binds NSF.
4-Aminobutanoate activates GABBR1/GABBR2, GABRA6 group and GABRR3/GABRR1/118621196 [GABRR].
GABBR1/GABBR2 activates GNAI1 group (GNAI1, GNAI2, GNAI3, GNAO1, GNB1, GNB2, GNB3, GNB4, GNB5, GNG2, GNG3, GNG4, GNG5, GNG7, GNG8, GNG10, GNG11, GNG14, GNG12, GNG13, GNGT1, GNGT2, 118638371 [GNG5], 118621254 [GNG10]).
GNAI1 group inhibits ADCY1 group (ADCY1, ADCY2, ADCY3, ADCY4, ADCY5, ADCY6, ADCY7, ADCY8, ADCY9) and CACNA1A/CACNA1B.
ADCY1 group activates 3',5'-Cyclic AMP.
3',5'-Cyclic AMP activates PRKACA/PRKACB.
GABRA6 group binds GPHN.
GNAI1 group activates KCNJ6.
GNAI1 group inhibits CACNA1A group (CACNA1A, CACNA1B, CACNA1C, CACNA1D, CACNA1F, CACNA1S).

Genes
GLS2 (118624323): glutaminase liver isoform, mitochondrial isoform X1 [K01425; EC 3.5.1.2]
GLS (118625732): glutaminase kidney isoform, mitochondrial isoform X1 [K01425; EC 3.5.1.2]
GAD1 (118625296): glutamate decarboxylase 1 isoform X1 [K01580; EC 4.1.1.15]
GAD2 (118634651): LOW QUALITY PROTEIN: glutamate decarboxylase 2 [K01580; EC 4.1.1.15]
118632353: LOW QUALITY PROTEIN: glutamine synthetase-like [K01915; EC 6.3.1.2]
GLUL (118637062): glutamine synthetase isoform X1 [K01915; EC 6.3.1.2]
PRKCA (118633872): protein kinase C alpha type isoform X1 [K02677; EC 2.7.11.13]
CACNA1A (118615449): voltage-dependent P/Q-type calcium channel subunit alpha-1A isoform X1 [K04344]
PRKACA (118615793): cAMP-dependent protein kinase catalytic subunit alpha [K04345; EC 2.7.11.11]
PRKACB (118626166): cAMP-dependent protein kinase catalytic subunit beta isoform X1 [K04345; EC 2.7.11.11]
GNG14 (118616113): putative guanine nucleotide-binding protein G(I)/G(S)/G(O) subunit gamma-14 [K04347]
GNG12 (118626713): guanine nucleotide-binding protein G(I)/G(S)/G(O) subunit gamma-12 [K04347]
GNAO1 (118639180): guanine nucleotide-binding protein G(o) subunit alpha isoform X1 [K04534]
GNB1 (118643409): guanine nucleotide-binding protein G(I)/G(S)/G(T) subunit beta-1 [K04536]
GNB2 (118641555): guanine nucleotide-binding protein G(I)/G(S)/G(T) subunit beta-2 [K04537]
GNB4 (118616885): guanine nucleotide-binding protein subunit beta-4 [K04538]
GNB5 (118617165): guanine nucleotide-binding protein subunit beta-5 isoform X1 [K04539]
GNG3 (118627522): guanine nucleotide-binding protein G(I)/G(S)/G(O) subunit gamma-3 [K04540]
GNG4 (118640651): guanine nucleotide-binding protein G(I)/G(S)/G(O) subunit gamma-4 [K04541]
GNG5 (118626418): guanine nucleotide-binding protein G(I)/G(S)/G(O) subunit gamma-5 [K04542]
118638371: guanine nucleotide-binding protein G(I)/G(S)/G(O) subunit gamma-5-like [K04542]
GNG7 (118615888): guanine nucleotide-binding protein G(I)/G(S)/G(O) subunit gamma-7 [K04543]
GNG8 (118639405): guanine nucleotide-binding protein G(I)/G(S)/G(O) subunit gamma-8 [K04544]
118621254: guanine nucleotide-binding protein G(I)/G(S)/G(O) subunit gamma-10-like [K04545]
GNG10 (118629801): guanine nucleotide-binding protein G(I)/G(S)/G(O) subunit gamma-10 [K04545]
GNG11 (118619968): guanine nucleotide-binding protein G(I)/G(S)/G(O) subunit gamma-11 [K04546]
GNG13 (118642671): guanine nucleotide-binding protein G(I)/G(S)/G(O) subunit gamma-13 [K04547]
GNGT1 (118620007): guanine nucleotide-binding protein G(T) subunit gamma-T1 [K04548]
GNGT2 (118634527): guanine nucleotide-binding protein G(I)/G(S)/G(O) subunit gamma-T2 [K04549]
GABBR1 (118621107): gamma-aminobutyric acid type B receptor subunit 1 isoform X1 [K04615]
GABBR2 (118630103): gamma-aminobutyric acid type B receptor subunit 2 [K04615]
GNAI1 (118620140): guanine nucleotide-binding protein G(i) subunit alpha-1 [K04630]
GNAI2 (118632994): guanine nucleotide-binding protein G(i) subunit alpha-2 [K04630]
GNAI3 (118637975): guanine nucleotide-binding protein G(i) subunit alpha [K04630]
HAP1 (118634227): huntingtin-associated protein 1 [K04647]
CACNA1B (118629754): voltage-dependent N-type calcium channel subunit alpha-1B [K04849]
CACNA1C (118624255): voltage-dependent L-type calcium channel subunit alpha-1C isoform X1 [K04850]
CACNA1D (118632910): voltage-dependent L-type calcium channel subunit alpha-1D [K04851]
CACNA1F (118635608): LOW QUALITY PROTEIN: voltage-dependent L-type calcium channel subunit alpha-1F [K04853]
CACNA1S (118640543): voltage-dependent L-type calcium channel subunit alpha-1S [K04857]
KCNJ6 (118617635): potassium inwardly-rectifying channel subfamily J member 6 [K05000]
SLC6A1 (118633425): solute carrier family 6 (neurotransmitter transporter, GABA) member 1 [K05034]
SLC6A11 (118633451): solute carrier family 6 (neurotransmitter transporter, GABA) member 11 [K05044]
SLC6A12 (118623648): solute carrier family 6 (neurotransmitter transporter, betaine/GABA) member 12 [K05045]
SLC6A13 (118623558): solute carrier family 6 (neurotransmitter transporter, GABA) member 13 [K05046]
GABRA6 (118615498): gamma-aminobutyric acid receptor subunit alpha [K05175]
GABRA1 (118616184): gamma-aminobutyric acid receptor subunit alpha [K05175]
GABRA2 (118629960): gamma-aminobutyric acid receptor subunit alpha [K05175]
GABRA4 (118634254): gamma-aminobutyric acid receptor subunit alpha [K05175]
GABRA3 (118635698): gamma-aminobutyric acid receptor subunit alpha [K05175]
GABRA5 (118640886): gamma-aminobutyric acid receptor subunit alpha [K05175]
GABRB2 (118615471): gamma-aminobutyric acid receptor subunit beta [K05181]
GABRB1 (118636265): gamma-aminobutyric acid receptor subunit beta [K05181]
GABRB3 (118640951): gamma-aminobutyric acid receptor subunit beta [K05181]
GABRD (118643419): gamma-aminobutyric acid receptor subunit delta [K05184]
GABRE (118635380): gamma-aminobutyric acid receptor subunit epsilon [K05185]
GABRG2 (118616074): gamma-aminobutyric acid receptor subunit gamma [K05186]
GABRG1 (118629949): gamma-aminobutyric acid receptor subunit gamma [K05186]
GABRG3 (118640916): gamma-aminobutyric acid receptor subunit gamma [K05186]
GABRP (118615984): gamma-aminobutyric acid receptor subunit pi [K05189]
GABRR3 (118616998): gamma-aminobutyric acid receptor subunit rho [K05190]
118621196: gamma-aminobutyric acid receptor subunit rho [K05190]
GABRR1 (118621733): gamma-aminobutyric acid receptor subunit rho [K05190]
GABRQ (118636541): gamma-aminobutyric acid receptor subunit theta [K05192]
SRC (118618720): proto-oncogene tyrosine-protein kinase Src isoform X1 [K05704; EC 2.7.10.2]
NSF (118633870): vesicle-fusing ATPase isoform X1 [K06027; EC 3.6.4.6]
GNB3 (118624402): guanine nucleotide-binding protein G(I)/G(S)/G(T) subunit beta-3 [K07825]
GNG2 (118629739): guanine nucleotide-binding protein G(I)/G(S)/G(O) subunit gamma-2 [K07826]
ADCY1 (118620164): adenylate cyclase type 1 [K08041; EC 4.6.1.1]
ADCY2 (118642779): adenylate cyclase type 2 [K08042; EC 4.6.1.1]
ADCY3 (118630645): adenylate cyclase type 3 [K08043; EC 4.6.1.1]
ADCY4 (118631458): adenylate cyclase type 4 [K08044; EC 4.6.1.1]
ADCY5 (118617134): adenylate cyclase type 5 isoform X1 [K08045; EC 4.6.1.1]
ADCY6 (118623920): adenylate cyclase type 6 isoform X1 [K08046; EC 4.6.1.1]
ADCY7 (118639510): adenylate cyclase type 7 isoform X1 [K08047; EC 4.6.1.1]
ADCY8 (118631528): adenylate cyclase type 8 isoform X1 [K08048; EC 4.6.1.1]
ADCY9 (118642221): adenylate cyclase type 9 [K08049; EC 4.6.1.1]
118617547: LOW QUALITY PROTEIN: gamma-aminobutyric acid receptor-associated protein-like [K08341]
GABARAPL1 (118624309): gamma-aminobutyric acid receptor-associated protein-like 1 [K08341]
GABARAP (118633999): gamma-aminobutyric acid receptor-associated protein isoform X1 [K08341]
GABARAPL2 (118639412): gamma-aminobutyric acid receptor-associated protein-like 2 [K08341]
ABAT (118641793): 4-aminobutyrate aminotransferase, mitochondrial [K13524; EC 2.6.1.19, 2.6.1.22]
SLC38A3 (118633415): sodium-coupled neutral amino acid transporter 3 [K13576]
SLC38A2 (118623472): sodium-coupled neutral amino acid transporter 2 isoform X1 [K14207]
SLC38A1 (118623414): sodium-coupled neutral amino acid transporter 1 isoform X1 [K14990]
SLC38A5 (118636482): solute carrier family 38 (sodium-coupled neutral amino acid transporter), member 5 [K14992]
SLC32A1 (118618662): solute carrier family 32 (vesicular inhibitory amino acid transporter) [K15015]
TRAK2 (118625203): trafficking kinesin-binding protein 2 [K15374]
PLCL1 (118625723): inactive phospholipase C-like protein 1 [K15375]
GPHN (118633749): gephyrin isoform X1 [K15376; EC 2.10.1.1, 2.7.7.75]
PRKCB (118641370): protein kinase C beta type isoform X1 [K19662; EC 2.7.11.13]
PRKCG (118638191): protein kinase C gamma type [K19663; EC 2.7.11.13]
SLC12A5 (118618321): solute carrier family 12 (potassium/chloride transporter), member 5 [K23967]
